L-isoleucine biosynthesis in Paenirhizobium naphthalenivorans

Class: Amino-acid biosynthesis. Proteins placed by automatic annotation (unreviewed entries).

Sub-pathway: 2-oxobutanoate from L-threonine
Step 1 of 1: threonine ammonia-lyase (EC 4.3.1.19). Genes: ilvA (RNA01_17760, A0A512HHB7)
  L-threonine = 2-oxobutanoate + NH4(+) [RHEA:22108]

Sub-pathway: 2-oxobutanoate from pyruvate
Step 1 of 3: (R)-citramalate synthase (EC 2.3.3.21). Genes: leuA2 (RNA01_14440, A0A512HGD4)
  pyruvate + acetyl-CoA + H2O = (3R)-citramalate + CoA + H(+) [RHEA:19045]

Sub-pathway: L-isoleucine from 2-oxobutanoate
Step 1 of 4: acetolactate synthase (EC 2.2.1.6). Genes: ilvH (RNA01_37140, A0A512HMV6), ilvI (RNA01_37150, A0A512HMW2)
  2 pyruvate + H(+) = (2S)-2-acetolactate + CO2 [RHEA:25249]
Step 2 of 4: ketol-acid reductoisomerase (NADP(+)) (EC 1.1.1.86); ketol-acid reductoisomerase [NAD(P)(+)] (EC 1.1.1.383). Genes: ilvC (RNA01_36920, A0A512HMY6)
  (2R)-2,3-dihydroxy-3-methylbutanoate + NADP(+) = (2S)-2-acetolactate + NADPH + H(+) [RHEA:22068]
  (2R,3R)-2,3-dihydroxy-3-methylpentanoate + NADP(+) = (S)-2-ethyl-2-hydroxy-3-oxobutanoate + NADPH + H(+) [RHEA:13493]
Step 3 of 4: dihydroxy-acid dehydratase (EC 4.2.1.9). Genes: ilvD (RNA01_40880, A0A512HNX6)
  (2R,3R)-2,3-dihydroxy-3-methylpentanoate = (S)-3-methyl-2-oxopentanoate + H2O [RHEA:27694]
  (2R)-2,3-dihydroxy-3-methylbutanoate = 3-methyl-2-oxobutanoate + H2O [RHEA:24809]
Step 4 of 4: branched-chain-amino-acid transaminase (EC 2.6.1.42). Genes: RNA01_13600 (A0A512HG54)
  L-valine + 2-oxoglutarate = 3-methyl-2-oxobutanoate + L-glutamate [RHEA:24813]
  L-leucine + 2-oxoglutarate = 4-methyl-2-oxopentanoate + L-glutamate [RHEA:18321]
  L-isoleucine + 2-oxoglutarate = (S)-3-methyl-2-oxopentanoate + L-glutamate [RHEA:24801]
